Clusters of the STRING functional association network
Organism: Nocardia terpenica

Alpha/beta hydrolase family, and Epoxide hydrolase-like: KZM71287.1, KZM75649.1, KZM73420.1, KZM73841.1, KZM72031.1
KOW (Kyprides, Ouzounis, Woese) motif., and Large ribosomal subunit: rplX, rplE, rplR, rpmD, rplO
Colicin V production, CvpA, and Alpha/beta hydrolase family: KZM68903.1, KZM68904.1, KZM72161.1, KZM72162.1, KZM72299.1
Mixed, incl. MerR HTH family regulatory protein, and Mannosyltransferase activity: AWN90_06030, KZM72364.1, KZM72365.1, KZM72366.1, KZM71866.1, KZM70729.1
Mixed, incl. Delta(3,5)-Delta(2,4)-dienoyl-CoA isomerase Ech1-like, and Epoxide hydrolase-like: KZM69676.1, KZM69677.1, KZM69678.1, KZM69679.1, KZM69680.1
Mixed, incl. Xylene degradation, and Acetaldehyde dehydrogenase, C-terminal: KZM68173.1, KZM69270.1, KZM68744.1, KZM69379.1, DmpG, KZM75330.1, KZM75380.1, KZM75382.1, KZM75846.1, KZM75383.1, KZM75384.1, KZM74760.1, KZM75153.1, KZM74761.1, KZM74762.1, KZM74763.1, KZM74764.1
Mixed, incl. Xylene degradation, and Acetaldehyde dehydrogenase, C-terminal: KZM68173.1, KZM69270.1, KZM68744.1, KZM69379.1, DmpG, KZM75330.1, KZM74760.1, KZM75153.1, KZM74761.1, KZM74762.1, KZM74763.1, KZM74764.1
Acetaldehyde dehydrogenase, C-terminal, and Extradiol ring-cleavage dioxygenase, class I /II: KZM75153.1, KZM74761.1, KZM74762.1, KZM74763.1, KZM74764.1
Mixed, incl. BL00235/CARNS1, N-terminal, and L-lysine 6-monooxygenase/L-ornithine 5-monooxygenase: KZM75380.1, KZM75382.1, KZM75846.1, KZM75383.1, KZM75384.1
Mixed, incl. NAD+ nucleosidase activity, and Steroid degradation: KZM71370.1, KZM71796.1, KZM71683.1, KZM69832.1, KZM70342.1, KZM68041.1, KZM68239.1, KZM68240.1, KZM68544.1, KZM68607.1, KZM68784.1, KZM68956.1, KZM76000.1, AWN90_16995, KZM74801.1, KZM74898.1, KZM74905.1, KZM75015.1, KZM75075.1, KZM75076.1, KZM75077.1, KZM75091.1, KZM75092.1, KZM75223.1, KZM75099.1, KZM74361.1, KZM74373.1, KZM74449.1, KZM74209.1, KZM72507.1, KZM72517.1, KZM72518.1, KZM72519.1, KZM72520.1, KZM72527.1, KZM72528.1, KZM72612.1, KZM72724.1, KZM72967.1, KZM72968.1, KZM73980.1, KZM72969.1, KZM72971.1, KZM72973.1, KZM72974.1, KZM72975.1, KZM72976.1, KZM73012.1, KZM73142.1, KZM73149.1, KZM73169.1, KZM73221.1, KZM73333.1, KZM73752.1, KZM73814.1, KZM74163.1, KZM73850.1, KZM73851.1, KZM72004.1
Mixed, incl. NAD+ nucleosidase activity, and Steroid degradation: KZM71370.1, KZM71683.1, KZM69832.1, KZM68239.1, KZM68240.1, KZM68607.1, KZM68784.1, KZM68956.1, KZM76000.1, AWN90_16995, KZM74801.1, KZM75075.1, KZM75076.1, KZM75077.1, KZM75091.1, KZM75092.1, KZM75223.1, KZM75099.1, KZM74361.1, KZM74373.1, KZM74449.1, KZM72527.1, KZM72528.1, KZM72612.1, KZM72724.1, KZM72967.1, KZM72968.1, KZM73980.1, KZM72969.1, KZM72971.1, KZM72973.1, KZM72974.1, KZM72975.1, KZM72976.1, KZM73142.1, KZM73149.1, KZM73169.1, KZM73333.1, KZM73752.1, KZM73850.1, KZM73851.1, KZM72004.1
Mixed, incl. NAD+ nucleosidase activity, and Steroid degradation: KZM71370.1, KZM71683.1, KZM69832.1, KZM68607.1, KZM68784.1, KZM68956.1, KZM76000.1, AWN90_16995, KZM74801.1, KZM75091.1, KZM75092.1, KZM75223.1, KZM75099.1, KZM74361.1, KZM74373.1, KZM74449.1, KZM72527.1, KZM72528.1, KZM72612.1, KZM72724.1, KZM72967.1, KZM72968.1, KZM73980.1, KZM72969.1, KZM72971.1, KZM72973.1, KZM72974.1, KZM72975.1, KZM72976.1, KZM73142.1, KZM73149.1, KZM73333.1, KZM73752.1, KZM73850.1, KZM73851.1, KZM72004.1
Mixed, incl. NAD+ nucleosidase activity, and Steroid degradation: KZM71370.1, KZM71683.1, KZM69832.1, KZM68607.1, KZM68784.1, KZM68956.1, KZM76000.1, AWN90_16995, KZM74801.1, KZM75091.1, KZM75092.1, KZM75223.1, KZM75099.1, KZM74373.1, KZM74449.1, KZM72527.1, KZM72528.1, KZM72612.1, KZM72724.1, KZM73142.1, KZM73149.1, KZM73333.1, KZM73752.1, KZM72004.1
Mixed, incl. WD repeat, and Zinc finger, SWIM-type: KZM71370.1, KZM71683.1, KZM69832.1, KZM68956.1, KZM76000.1, AWN90_16995, KZM74801.1, KZM75091.1, KZM75092.1, KZM75223.1, KZM75099.1, KZM74373.1, KZM74449.1, KZM72612.1, KZM72724.1, KZM73333.1, KZM73752.1, KZM72004.1
WD repeat, and Tetratricopeptide repeat: KZM71370.1, KZM68956.1, KZM74801.1, KZM75099.1, KZM74373.1, KZM74449.1
Zinc finger, SWIM-type, and ATP-dependent chromatin remodeler activity: KZM71683.1, KZM76000.1, AWN90_16995, KZM75091.1, KZM75092.1, KZM75223.1
Mixed, incl. ANTAR domain, and DeoR C-terminal sensor domain: KZM74361.1, KZM72967.1, KZM72968.1, KZM73980.1, KZM72969.1, KZM72971.1
Mixed, incl. Iron storage, and ATP-grasp domain: KZM68239.1, KZM68240.1, KZM75075.1, KZM75076.1, KZM75077.1, KZM73169.1
Mixed, incl. Carbon-nitrogen hydrolase, and Aminopeptidase N-like , N-terminal domain superfamliy: KZM71796.1, KZM70342.1, KZM68041.1, KZM68544.1, KZM74898.1, KZM74905.1, KZM75015.1, KZM74209.1, KZM72507.1, KZM73012.1, KZM73221.1, KZM73814.1, KZM74163.1
Mixed, incl. Trypsin-like serine protease, and Peptidase inhibitor activity: KZM68041.1, KZM74209.1, KZM72507.1, KZM73814.1, KZM74163.1
Carbon-nitrogen hydrolase, and Aminopeptidase N-like , N-terminal domain superfamliy: KZM71796.1, KZM68544.1, KZM74898.1, KZM74905.1, KZM75015.1, KZM73012.1
Mixed, incl. Transposase activity, and Exonuclease activity: KZM75195.1, KZM74976.1, KZM74977.1, KZM73311.1, KZM73312.1
Glycerophospholipid metabolism, and Glucose-methanol-choline oxidoreductase: KZM69960.1, KZM70041.1, KZM70042.1, KZM70043.1, KZM70044.1, KZM69499.1, KZM68623.1, KZM75295.1, KZM75596.1, KZM75598.1, KZM75866.1, KZM75125.1, KZM74890.1, PgsA, KZM74892.1, KZM75226.1, KZM74415.1, KZM74452.1, KZM74472.1, KZM73936.1, KZM72860.1, BetA, KZM74020.1, KZM74040.1, KZM73252.1, KZM73628.1, KZM73660.1, KZM73829.1, KZM72373.1, psd, KZM71013.1
Glucose-methanol-choline oxidoreductase, and Glycerophospholipid metabolism: KZM69960.1, KZM68623.1, KZM75295.1, KZM75596.1, KZM75598.1, KZM75866.1, KZM74472.1, KZM73936.1, KZM72860.1, BetA, KZM74040.1, KZM73252.1, KZM73628.1, KZM73829.1, KZM72373.1, psd, KZM71013.1
Glycerophospholipid metabolism: KZM69960.1, KZM75866.1, KZM74472.1, KZM73936.1, KZM72860.1, KZM74040.1, KZM73628.1, KZM73829.1, psd, KZM71013.1
Phosphatidylserine decarboxylase, and CDP-alcohol phosphatidyltransferase activity: KZM69960.1, KZM73936.1, KZM72860.1, psd, KZM71013.1
GMC oxidoreductase, and Aldehyde dehydrogenase (NAD+) activity: KZM75295.1, KZM75596.1, KZM75598.1, BetA, KZM72373.1
CDP-alcohol phosphatidyltransferase, and Cytidylyltransferase activity: KZM75125.1, KZM74890.1, PgsA, KZM74892.1, KZM74452.1, KZM74020.1
Mixed, incl. SNARE associated Golgi protein, and Cellular response to heat: KZM70186.1, KZM69533.1, AWN90_11240, KZM69320.1, KZM76006.1, KZM76007.1, KZM76135.1, KZM76008.1, KZM76009.1, KZM76010.1, MmsB, KZM76013.1, KZM76014.1, KZM72538.1, KZM73679.1, KZM71164.1, KZM71241.1
Mixed, incl. 3-hydroxyisobutyrate dehydrogenase-related, conserved site, and Branched-chain amino acid catabolic process: KZM76006.1, KZM76007.1, KZM76135.1, KZM76008.1, KZM76009.1, KZM76010.1, MmsB
SNARE associated Golgi protein, and RDD family: KZM69533.1, AWN90_11240, KZM69320.1, KZM72538.1, KZM73679.1, KZM71164.1, KZM71241.1
Mixed, incl. Cellular biogenic amine metabolic process, and Pyridoxal phosphate-dependent transferase: KZM71391.1, KZM71396.1, KZM71397.1, KZM71398.1, KZM71399.1, KZM71401.1, DapC, KZM71586.1, KZM69957.1, KZM70012.1, KZM70013.1, kynA, KZM70014.1, KZM70180.1, KZM70333.1, KZM70334.1, KZM68264.1, KZM68380.1, AWN90_12790, KZM68692.1, KZM68820.1, KZM69389.1, KZM75936.1, KZM75269.1, kynU, KZM75683.1, KZM75191.1, KZM75002.1, KZM75055.1, speE, KZM75067.1, KZM74534.1, KZM74458.1, KZM74459.1, KZM74460.1, KZM73954.1, mtnC, mtnD, mtnA, KZM73045.1, KZM73047.1, HydA, KZM73049.1, KZM73996.1, AWN90_33495, KZM73534.1, KZM73535.1, HppD, KZM71033.1, FahA
Mixed, incl. Polyamine biosynthetic process, and S-adenosylmethionine cycle: KZM71396.1, KZM71397.1, KZM71398.1, KZM71399.1, KZM71401.1, DapC, KZM69957.1, KZM68264.1, KZM68820.1, KZM69389.1, KZM75269.1, KZM75683.1, KZM75191.1, KZM75002.1, KZM75055.1, speE, KZM75067.1, KZM74458.1, KZM74459.1, KZM74460.1, KZM73954.1, mtnC, mtnD, mtnA, KZM73045.1, KZM73047.1, HydA, KZM73049.1, KZM73996.1, AWN90_33495, KZM73534.1, KZM73535.1
Mixed, incl. Polyamine biosynthetic process, and S-adenosylmethionine cycle: KZM69957.1, KZM68264.1, KZM68820.1, KZM69389.1, KZM75269.1, KZM75683.1, KZM75191.1, KZM75002.1, KZM75055.1, speE, KZM75067.1, KZM74458.1, KZM74459.1, KZM74460.1, KZM73954.1, mtnC, mtnD, mtnA, KZM73045.1, KZM73047.1, HydA, KZM73049.1, KZM73996.1, AWN90_33495, KZM73534.1, KZM73535.1
Mixed, incl. Polyamine biosynthetic process, and Carbon-nitrogen hydrolase: KZM69957.1, KZM68264.1, KZM75683.1, KZM75191.1, KZM75055.1, speE, KZM75067.1, KZM73045.1, KZM73047.1, HydA, KZM73049.1, KZM73996.1, AWN90_33495, KZM73534.1, KZM73535.1
Polyamine biosynthetic process, and adenosylmethionine-8-amino-7-oxononanoate transaminase activity: KZM69957.1, KZM68264.1, KZM75683.1, KZM75191.1, KZM75055.1, speE, KZM75067.1, AWN90_33495, KZM73534.1, KZM73535.1
Agmatine deiminase activity, and Carbon-nitrogen hydrolase: KZM69957.1, KZM68264.1, AWN90_33495, KZM73534.1, KZM73535.1
Spermidine biosynthetic process, and adenosylmethionine-8-amino-7-oxononanoate transaminase activity: KZM75683.1, KZM75191.1, KZM75055.1, speE, KZM75067.1
Mixed, incl. Mitochondrial biogenesis AIM24, and Carbon-nitrogen hydrolase: KZM73045.1, KZM73047.1, HydA, KZM73049.1, KZM73996.1
S-adenosylmethionine cycle, and Class II aldolase/adducin N-terminal: KZM75269.1, KZM74458.1, KZM74459.1, KZM74460.1, mtnC, mtnD, mtnA
